Phytohormone action > strigolactone > biosynthesis
Saccharum spontaneum, MapMan bin assignment (PLAZA 5.0)

Identifier: 11.9.1
Parent bin: Phytohormone action > strigolactone
Child terms with annotated genes: Phytohormone action > strigolactone > biosynthesis > carotenoid isomerase (DWARF27) (1); Phytohormone action > strigolactone > biosynthesis > carotenoid cleavage dioxygenase (CCD7) (3); Phytohormone action > strigolactone > biosynthesis > carotenoid cleavage dioxygenase (CCD8) (15); Phytohormone action > strigolactone > biosynthesis > monooxygenase (MAX1) (9); Phytohormone action > strigolactone > biosynthesis > oxidoreductase (LBO) (1)

Phytohormone action > strigolactone > biosynthesis > carotenoid isomerase (DWARF27) (1):
Sspon.06G0016140-2C

Phytohormone action > strigolactone > biosynthesis > carotenoid cleavage dioxygenase (CCD7) (3):
- Sspon.05G0031860-1C
- Sspon.05G0031860-1P
- Sspon.05G0031860-2D

Phytohormone action > strigolactone > biosynthesis > carotenoid cleavage dioxygenase (CCD8) (15):
Sspon.02G0003280-1A, Sspon.02G0003280-1P, Sspon.02G0003280-2C, Sspon.02G0003280-3D, Sspon.03G0006580-1A, Sspon.03G0006580-2C, Sspon.03G0006580-3D, Sspon.06G0004180-1A, Sspon.06G0004180-1P, Sspon.06G0004180-2C, Sspon.06G0004180-2P, Sspon.06G0004180-3D, Sspon.06G0004190-1A, Sspon.06G0004190-2C, Sspon.06G0004280-1A

Phytohormone action > strigolactone > biosynthesis > monooxygenase (MAX1) (9):
- Sspon.03G0031600-1B
- Sspon.03G0031610-1B
- Sspon.03G0031610-2C
- Sspon.03G0031610-3D
- Sspon.04G0019140-2D
- Sspon.08G0007160-1A
- Sspon.08G0007160-2B
- Sspon.08G0007160-3C
- Sspon.08G0007160-4D

Phytohormone action > strigolactone > biosynthesis > oxidoreductase (LBO) (1):
- Sspon.03G0027300-1B
